jasmonoyl-L-isoleucine inactivation

Organism: Zostera marina
Source: ZmarinaCyc enzyme list, placed on PMN pathways by enzyme name (computationally predicted pathway/genome database)

Steps:
1. (+)-7-epi-jasmonoyl-L-isoleucine + NADPH + dioxygen + H+ => (+)-7-epi-12-hydroxyjasmonoyl-L-isoleucine + NADP+ + H2O (EC 1.14.13; RXN-12421)
   enzyme: jasmonoyl-L-amino acid 12-hydroxylase, encoded by Zosma03g19450, Zosma04g01860, Zosma04g01870, Zosma04g01880, Zosma04g01900, Zosma02g13150, Zosma03g30850, Zosma02g19860, Zosma01g21350
2. (+)-7-epi-12-hydroxyjasmonoyl-L-isoleucine + a reduced [NADPH-hemoprotein reductase] + dioxygen => (+)-7-epi-12-oxojasmonoyl-L-isoleucine + an oxidized [NADPH-hemoprotein reductase] + 2 H2O (RXN-18479)
   no enzyme is linked to this step in the database
3. (+)-7-epi-12-oxojasmonoyl-L-isoleucine + a reduced [NADPH-hemoprotein reductase] + dioxygen => (+)-7-epi-12-hydroxy-12-oxojasmonoyl-L-isoleucine + H2O + an oxidized [NADPH-hemoprotein reductase] + H+ (RXN-18480)
   no enzyme is linked to this step in the database
4. (+)-7-epi-12-hydroxyjasmonoyl-L-isoleucine + H2O => cis-tuberonic acid + L-isoleucine (EC 3.5.1.127; RXN-18481)
   enzyme: jasmonoyl-L-isoleucine hydrolase, encoded by Zosma06g19900, Zosma05g00100
   follows step 1
5. UDP-α-D-glucose + cis-tuberonic acid => cis-tuberonic acid glucoside + UDP + H+ (EC 2.4.1.-; RXN-18482)
   no enzyme is linked to this step in the database
6. tuberonic acid + 3'-phosphoadenylyl-sulfate => adenosine 3',5'-bisphosphate + a 12-hydroxyjasmonate sulfate + H+ (EC 2.8.2; RXN-10451)
   no enzyme is linked to this step in the database
   follows step 4

Genes (11): Zosma03g19450, Zosma04g01860, Zosma04g01870, Zosma04g01880, Zosma04g01900, Zosma02g13150, Zosma03g30850, Zosma02g19860, Zosma01g21350, Zosma06g19900, Zosma05g00100

Identifier: PWY-7859
Pathway class: Metabolite Inactivation
Linked pathways: (+)-7-epi-jasmonoyl-L-isoleucine -> jasmonoyl-amino acid conjugates biosynthesis I
Expected taxonomic range: Viridiplantae
Expected taxonomic range: Viridiplantae
References: PMID 27459369, 17995915, 21576464, 25210037, 24467969, 12637544

Summary (from the reference record of this pathway):
Jasmonates, including the conjugate jasmonoyl-L-isoleucine (JA-ILe), are an important class of compounds, related to jasmonic acid, found in many, if not all, plant species. These compounds may participate in a number of biological processes including resistance to herbivores and some pathogens, senescence, reproductive development, and protection against ozone [PMID 16807821, 17513307, 19025383]. The hormonal action of jasmonate is controlled by the precise balance between its biosynthesis and inactivation. One of the main inactivation pathways is the oxidation of jasmonoyl-L-isoleucine at the C-12 position. Three successive oxidation steps, catalyzed by cytochromes P450 CYP94B3 and CYP94C1, can convert the compound to (+)-7-epi-12-hydroxyjasmonoyl-L-isoleucine (12-OHJA), (+)-7-epi-12-oxojasmonoyl-L-isoleucine and (+)-7-epi-12-hydroxy-12-oxojasmonoyl-L-isoleucine [PMID 22215670, 26164240]. The biological role of 12-OHJA is ambiguous. It has been shown to induce tuber formation in potatoes. It appears not to effect root growth and germination in tomato [PMID 17995915], although it does prompt distinct sets of transcriptional changes in that plant [PMID 17995915]. 12OH-JA-Ile is less effective than JA-Ile in promoting COI1-JAZ interaction, although it still maintains some activity as a receptor ligand [PMID 21576464]. 12COOH-JA-Ile, on the other hand, is completely inactive in promoting COI1-JAZ interaction [PMID 25210037]. A branching point exists at the level of (+)-7-epi-12-hydroxyjasmonoyl-L-isoleucine due to the action of hydrolases encoded by the ILL4 and ILL6 genes, which liberate the isoleucyl group, generating cis-tuberonic acid, which so far appears to be inactive. cis-tuberonic acid is known to be sulfated into a 12-hydroxyjasmonate sulfate (12-OHJA) [PMID 17995915] and glucosylated into cis-tuberonic acid glucoside [PMID 24467969]. No biological activity has been attributed to the sulfated 12-OHJA derivative. Unlike methyl JA, a 12-hydroxyjasmonate sulfate does not inhibit germination or root elongation in tomato seedlings [PMID 17995915]. Its fate is also not clear, but it is not likely to be a hydrolyzable storage form of hydroxyjasmonate because the Arabidopsis genome is not predicted to encode sulfatases [PMID 12637544].
